Organism: Chara braunii
Source: MapMan bin assignment (PLAZA 5.0)

Genes assigned to this bin (2):
- CBR_g49614
- CBR_g45284

MapMan bin: RNA biosynthesis > DNA-dependent RNA polymerase (Pol) complexes > Pol II catalytic components > subunit 2
Identifier: 15.1.2.2
Parent bin: RNA biosynthesis > DNA-dependent RNA polymerase (Pol) complexes > Pol II catalytic components
